Protoheme biosynthesis in Chryseobacterium koreense CCUG 49689

Class: Porphyrin-containing compound metabolism. Proteins placed by automatic annotation (unreviewed entries).

Sub-pathway: protoheme from protoporphyrin-IX
Step 1 of 1: protoporphyrin ferrochelatase (EC 4.98.1.1); coproporphyrin ferrochelatase (EC 4.99.1.9). Genes: hemH (ACM44_10710, A0A0J7LNW7)
  heme b + 2 H(+) = protoporphyrin IX + Fe(2+) [RHEA:22584]
  Fe-coproporphyrin III + 2 H(+) = coproporphyrin III + Fe(2+) [RHEA:49572]
